A KEGG organism pathway
Organism: Thermotomaculum hydrothermale (Prokaryotes > Bacteria > Acidobacteriota > Thermotomaculum)
Genes are placed on KEGG's reference pathway by orthology. The organism may not use every step.

## Reactions
L-Tyrosine <=> 3-(4-Hydroxyphenyl)pyruvate. L-Tyrosine + 2-Oxoglutarate <=> 3-(4-Hydroxyphenyl)pyruvate + L-Glutamate (R00734, EC 2.6.1.1, 2.6.1.9). Catalysed by aspartate aminotransferase: aspB (TTHT_1798); histidinol-phosphate aminotransferase: TTHT_1664, TTHT_1773.
L-Tyrosine <=> Phenol. L-Tyrosine + H2O <=> Phenol + Pyruvate + Ammonia (R00728, EC 4.1.99.2). Catalysed by tyrosine phenol-lyase: tnaA (TTHT_1544).
3,4-Dihydroxyphenylethyleneglycol <=> 3,4-Dihydroxymandelaldehyde. 3,4-Dihydroxyphenylethyleneglycol + NAD+ <=> 3,4-Dihydroxymandelaldehyde + NADH + H+ (R04880, EC 1.1.1.1). Catalysed by acetaldehyde dehydrogenase / alcohol dehydrogenase: TTHT_1726.

The pathway described above: Tyrosine metabolism - Thermotomaculum hydrothermale
KEGG pathway thyd00350
Class: Metabolism > Amino acid metabolism
